L-histidine biosynthesis in Actinomadura spongiicola

Class: Amino-acid biosynthesis. Proteins placed by automatic annotation (unreviewed entries).

Sub-pathway: L-histidine from 5-phospho-alpha-D-ribose 1-diphosphate
Step 1 of 9: ATP phosphoribosyltransferase (EC 2.4.2.17). Genes: hisG (D0T12_09940, A0A372GJ09)
  1-(5-phospho-beta-D-ribosyl)-ATP + diphosphate = 5-phospho-alpha-D-ribose 1-diphosphate + ATP [RHEA:18473]
Step 3 of 9: phosphoribosyl-AMP cyclohydrolase (EC 3.5.4.19); phosphoribosyl-ATP diphosphatase (EC 3.6.1.31). Genes: hisI (D0T12_09435, A0A372GIR2)
  1-(5-phospho-beta-D-ribosyl)-5'-AMP + H2O = 1-(5-phospho-beta-D-ribosyl)-5-[(5-phospho-beta-D-ribosylamino)methylideneamino]imidazole-4-carboxamide [RHEA:20049]
  1-(5-phospho-beta-D-ribosyl)-ATP + H2O = 1-(5-phospho-beta-D-ribosyl)-5'-AMP + diphosphate + H(+) [RHEA:22828]
Step 4 of 9: 1-(5-phosphoribosyl)-5-[(5-phosphoribosylamino)methylideneamino]imidazole-4-carboxamide isomerase (EC 5.3.1.16). Genes: priA (D0T12_09500, A0A372GJH6)
  1-(5-phospho-beta-D-ribosyl)-5-[(5-phospho-beta-D-ribosylamino)methylideneamino]imidazole-4-carboxamide = 5-[(5-phospho-1-deoxy-D-ribulos-1-ylimino)methylamino]-1-(5-phospho-beta-D-ribosyl)imidazole-4-carboxamide [RHEA:15469]
Step 5 of 9: imidazole glycerol-phosphate synthase (EC 4.3.2.10). Genes: hisF (D0T12_09495, A0A372GIS4)
  5-[(5-phospho-1-deoxy-D-ribulos-1-ylimino)methylamino]-1-(5-phospho-beta-D-ribosyl)imidazole-4-carboxamide + L-glutamine = D-erythro-1-(imidazol-4-yl)glycerol 3-phosphate + 5-amino-1-(5-phospho-beta-D-ribosyl)imidazole-4-carboxamide + L-glutamate + H(+) [RHEA:24793]
Step 5 of 9: imidazole glycerol-phosphate synthase (EC 4.3.2.10); glutaminase (EC 3.5.1.2). Genes: hisH (D0T12_09505, A0A372GIS5)
  5-[(5-phospho-1-deoxy-D-ribulos-1-ylimino)methylamino]-1-(5-phospho-beta-D-ribosyl)imidazole-4-carboxamide + L-glutamine = D-erythro-1-(imidazol-4-yl)glycerol 3-phosphate + 5-amino-1-(5-phospho-beta-D-ribosyl)imidazole-4-carboxamide + L-glutamate + H(+) [RHEA:24793]
  L-glutamine + H2O = L-glutamate + NH4(+) [RHEA:15889]
Step 6 of 9: imidazoleglycerol-phosphate dehydratase (EC 4.2.1.19). Genes: hisB (D0T12_09510, A0A372GIT4)
  D-erythro-1-(imidazol-4-yl)glycerol 3-phosphate = 3-(imidazol-4-yl)-2-oxopropyl phosphate + H2O [RHEA:11040]
Step 7 of 9: histidinol-phosphate transaminase (EC 2.6.1.9). Genes: hisC (D0T12_09515, A0A372GJB4)
  L-histidinol phosphate + 2-oxoglutarate = 3-(imidazol-4-yl)-2-oxopropyl phosphate + L-glutamate [RHEA:23744]
Step 8 of 9: histidinol-phosphatase (EC 3.1.3.15). Genes: hisN (D0T12_15815, A0A372GID3)
  L-histidinol phosphate + H2O = L-histidinol + phosphate [RHEA:14465]
Step 9 of 9: histidinol dehydrogenase (EC 1.1.1.23). Genes: hisD (D0T12_09520, A0A372GJK8)
  L-histidinol + 2 NAD(+) + H2O = L-histidine + 2 NADH + 3 H(+) [RHEA:20641]
